A KEGG organism pathway
Organism: Maribacter sp. HTCC2170 (Prokaryotes > Bacteria > Bacteroidota > Maribacter)
Genes are placed on KEGG's reference pathway by orthology. The organism may not use every step.

Reactions
  3-Oxoadipyl-CoA => Succinyl-CoA + Acetyl-CoA. Succinyl-CoA + Acetyl-CoA <=> CoA + 3-Oxoadipyl-CoA (R00829, EC 2.3.1.16). Catalysed by acetyl-CoA acyltransferase: FB2170_13968.
  3-Hydroxypimeloyl-CoA => 3-Oxopimeloyl-CoA. 3-Hydroxypimeloyl-CoA + NAD+ <=> 3-Oxopimeloyl-CoA + NADH + H+ (R05305, EC 1.1.1.35). Catalysed by 3-hydroxyacyl-CoA dehydrogenase: FB2170_13963.
  3-Oxopimeloyl-CoA => Glutaryl-CoA. 3-Oxopimeloyl-CoA + CoA <=> Glutaryl-CoA + Acetyl-CoA (R05586, EC 2.3.1.16). Catalysed by acetyl-CoA acyltransferase: FB2170_13968.
  Glutaryl-CoA => Crotonoyl-CoA. Glutaryl-CoA + Electron-transferring flavoprotein <=> Crotonoyl-CoA + Reduced electron-transferring flavoprotein + CO2 (R02488, EC 1.3.8.6). Catalysed by glutaryl-CoA dehydrogenase: FB2170_04000.
  (S)-3-Hydroxybutanoyl-CoA => Acetoacetyl-CoA. (S)-3-Hydroxybutanoyl-CoA + NADP+ <=> Acetoacetyl-CoA + NADPH + H+ (R01976, EC 1.1.1.157). Catalysed by 3-hydroxybutyryl-CoA dehydrogenase: FB2170_13301.
  Acetoacetyl-CoA => Acetyl-CoA. 2 Acetyl-CoA <=> CoA + Acetoacetyl-CoA (R00238, EC 2.3.1.16, 2.3.1.9). Catalysed by acetyl-CoA C-acetyltransferase: FB2170_15078; acetyl-CoA acyltransferase: FB2170_13968.
  Glutaconyl-1-CoA => Crotonoyl-CoA. Glutaconyl-1-CoA <=> Crotonoyl-CoA + CO2 (R03028, EC 1.3.8.6, 7.2.4.5). Catalysed by carboxybiotin decarboxylase: FB2170_09671; glutaconyl-CoA/methylmalonyl-CoA decarboxylase subunit gamma: FB2170_09666; glutaconyl-CoA/methylmalonyl-CoA decarboxylase subunit delta: FB2170_09661.

Compounds on the reference map, across all species
Pyruvate; Acetyl-CoA; Oxaloacetate; Acetaldehyde; Catechol; Succinyl-CoA; Phenol; 4-Hydroxybenzoate; Benzoate; 2,3-Dihydroxybenzoate; 3,4-Dihydroxybenzoate; Acetoacetyl-CoA; Benzoyl-CoA; Glutaryl-CoA; Hydroquinone; 3-Hydroxybenzoate; 2-Hydroxy-2,4-pentadienoate; 2,5-Dihydroxybenzoate; 2-Hydroxymuconate semialdehyde; 3-Oxoadipate; Crotonoyl-CoA; Pimeloyl-CoA; (S)-3-Hydroxybutanoyl-CoA; 3-Carboxy-cis,cis-muconate; 2-Carboxy-2,5-dihydro-5-oxofuran-2-acetate; Benzene; Resorcinol; 2-Maleylacetate; 3-Oxoadipyl-CoA; Glutaconyl-1-CoA; cis,cis-Muconate; 2-Hydroxymuconate; 4-Methoxybenzoate; Benzene-1,2,4-triol; 4-Hydroxybenzoyl-CoA; gamma-Oxalocrotonate; 2-Oxo-2,3-dihydrofuran-5-acetate; 4-Hydroxy-2-oxopentanoate; 2-Pyrone-4,6-dicarboxylate; 3-Hydroxy-cis,cis-muconate; 4-Oxocyclohexanecarboxylate; cis-1,2-Dihydrobenzene-1,2-diol; 4-Carboxy-4-hydroxy-2-oxoadipate; (1E,3E)-4-Hydroxybuta-1,3-diene-1,2,4-tricarboxylate; trans-4-Hydroxycyclohexanecarboxylate; (1E)-4-Oxobut-1-ene-1,2,4-tricarboxylate; 3-Carboxy-2-hydroxymuconate semialdehyde; 4-Carboxy-2-hydroxymuconate semialdehyde; 3-Carboxy-2,5-dihydro-5-oxofuran-2-acetate; 2-Hydroxy-2-hydropyrone-4,6-dicarboxylate; Parapyruvate; 4-Methylene-2-oxoglutarate; (1R,6S)-1,6-Dihydroxycyclohexa-2,4-diene-1-carboxylate; Cyclohexa-1,5-diene-1-carbonyl-CoA; 2-Aminobenzenesulfonate; 3-Sulfocatechol; 3-Hydroxypimeloyl-CoA; 3-Oxopimeloyl-CoA; 6-Carboxyhex-2-enoyl-CoA; 6-Hydroxycyclohex-1-ene-1-carbonyl-CoA; Cyclohexa-2,5-diene-1-carbonyl-CoA; Cyclohexa-1,4-diene-1-carbonyl-CoA; Cyclohex-1-ene-1-carbonyl-CoA; 2-Hydroxycyclohexane-1-carbonyl-CoA; 2-Oxocyclohexane-1-carbonyl-CoA; 6-Oxocyclohex-1-ene-1-carbonyl-CoA; Cyclohexane-1-carboxylate; Cyclohexane-1-carbonyl-CoA; 5-Carboxy-2-pentenoyl-CoA; (S)-5-Oxo-2,5-dihydrofuran-2-acetate; 3,4-Didehydroadipyl-CoA; 3,4-Didehydroadipyl-CoA semialdehyde; 2,3-Epoxy-2,3-dihydrobenzoyl-CoA; 2,6-Dihydroxybenzoate; cis-4-Hydroxycyclohexane-1-carboxylate; 4-Oxocyclohex-2-ene-1-carboxylate; 4-Oxocyclohex-2,5-dienecarboxylate

This pathway is Benzoate degradation - Maribacter sp. HTCC2170.
KEGG pathway fbc00362
Class: Metabolism > Xenobiotics biodegradation and metabolism

Related pathways
  Glycolysis / Gluconeogenesis; Citrate cycle (TCA cycle); Tyrosine metabolism; Phenylalanine metabolism; Chlorocyclohexane and chlorobenzene degradation; Folate biosynthesis
